One subsystem of EMBL GEMs Thermonema rossianum DSM 10300, a genome-scale metabolic model of Thermonema rossianum DSM 10300: 5 reactions and 1 gene.
The model file names no subsystems; reactions are grouped by the subsystem or pathway that their identifiers have in BiGG, VMH, KEGG or MetaCyc, so a group may be only a fragment of its pathway.

- 3-Dehydroshikimate -> H2O + 3,4-Dihydroxybenzoate in the cytosol. Dehydroshikimate dehydratase (EC 4.2.1.118), no gene assigned.
- O2 + 3,4-Dihydroxybenzoate -> 2 H+ + Cis,cis-Butadiene-1,2,4-tricarboxylate in the cytosol. Protocatechuate 3 4 dioxygenase (EC 1.13.11.3), no gene assigned.
- H+ + Cis,cis-Butadiene-1,2,4-tricarboxylate -> 4-Carboxymuconolactone in the cytosol. MUCCY kt (EC 5.5.1.2), no gene assigned.
- H+ + 4-Carboxymuconolactone -> CO2 + 5-Oxo-4,5-dihydrofuran-2-acetate in the cytosol. 4CMLCL kt (EC 4.1.1.44), no gene assigned.
- H2O + 5-Oxo-4,5-dihydrofuran-2-acetate -> H+ + 3-Oxoadipate in the cytosol. 3-oxoadipate enol-lactone hydrolase (EC 3.1.1.24), encoded by WP_038031625.1.

Subsystem: Aromatic Compounds Degradation, B Ketoadipate pathway